Amine and polyamine biosynthesis

Organism: Jatropha curcas
Source: Plant Reactome R-JCU-5096066; GO: amine biosynthetic process (GO:0009309)

Inferred computationally, by protein orthology, from the curated rice pathway; names of forms and residue numbers follow that pathway's proteins.

Part of: Metabolism and regulation
Sub-pathways:
- Putrescine biosynthesis I
- Putrescine biosynthesis II
- Putrescine biosynthesis III
- Spermine biosynthesis
- Spermidine biosynthesis
- Allantoin degradation

Members (sub-pathways included) (20): JcCA0045271.10, JcCA0138491.10, JcCA0146681.10, JcCA0152721.10, JcCB0032921.10, JcCB0058711.10, JcCB0130221.10, JcCB0176391.10, JcCB0224421.10, JcCB0225841.10, JcCB0229331.10, JcCB0342441.10, JcCB0369011.10, JcCB0376261.10, JcCB0456051.10, JcCB0492781.10, JcCB0549541.10, JcCB0693601.10, JcCB0763251.10, JcCD0077184.10